Organism: Dufourea novaeangliae. Proteins placed by automatic annotation (unreviewed entries).

Other members. Genes: WN55_10024 (A0A154P8H4), WN55_10025 (A0A154P9T7)

Pathway: L-methionine biosynthesis via de novo pathway (amino-acid biosynthesis) in Dufourea novaeangliae.
